# WALNUT_00004727 targets

Organism: Juglans regia
Source: PlantRegMap
Method: promoter scan with the factor's binding motif, no further support

Genes with the motif in their promoter (170):
WALNUT_00000074, WALNUT_00000268, WALNUT_00000333, WALNUT_00000385, WALNUT_00000401, WALNUT_00000426, WALNUT_00000889, WALNUT_00001070, WALNUT_00001164, WALNUT_00001339, WALNUT_00001518, WALNUT_00001746, WALNUT_00001844, WALNUT_00002101, WALNUT_00002349, WALNUT_00002723, WALNUT_00003048, WALNUT_00003110, WALNUT_00003174, WALNUT_00003390, WALNUT_00003406, WALNUT_00003526, WALNUT_00003677, WALNUT_00003779, WALNUT_00003817,
WALNUT_00003818, WALNUT_00003859, WALNUT_00004375, WALNUT_00004665, WALNUT_00004668, WALNUT_00004773, WALNUT_00004911, WALNUT_00005048, WALNUT_00005051, WALNUT_00005232, WALNUT_00005981, WALNUT_00006090, WALNUT_00006204, WALNUT_00006460, WALNUT_00006734, WALNUT_00006806, WALNUT_00007065, WALNUT_00007198, WALNUT_00007290, WALNUT_00007547, WALNUT_00007786, WALNUT_00007963, WALNUT_00008063, WALNUT_00008320, WALNUT_00008390,
WALNUT_00008780, WALNUT_00008793, WALNUT_00009038, WALNUT_00009107, WALNUT_00009274, WALNUT_00009349, WALNUT_00009407, WALNUT_00009644, WALNUT_00009693, WALNUT_00010185, WALNUT_00010254, WALNUT_00010263, WALNUT_00010338, WALNUT_00010701, WALNUT_00010810, WALNUT_00010890, WALNUT_00011062, WALNUT_00011296, WALNUT_00011508, WALNUT_00011678, WALNUT_00011731, WALNUT_00011793, WALNUT_00011932, WALNUT_00012026, WALNUT_00012121,
WALNUT_00012293, WALNUT_00012385, WALNUT_00012442, WALNUT_00012835, WALNUT_00012922, WALNUT_00012958, WALNUT_00012981, WALNUT_00013147, WALNUT_00013191, WALNUT_00013305, WALNUT_00013466, WALNUT_00014211, WALNUT_00014277, WALNUT_00014743, WALNUT_00014797, WALNUT_00014847, WALNUT_00015094, WALNUT_00015123, WALNUT_00015127, WALNUT_00015137, WALNUT_00015283, WALNUT_00015507, WALNUT_00015861, WALNUT_00015970, WALNUT_00016074,
WALNUT_00016091, WALNUT_00016260, WALNUT_00016363, WALNUT_00016467, WALNUT_00016530, WALNUT_00017031, WALNUT_00017262, WALNUT_00017554, WALNUT_00017561, WALNUT_00018059, WALNUT_00018149, WALNUT_00018288, WALNUT_00018793, WALNUT_00018896, WALNUT_00018911, WALNUT_00019026, WALNUT_00019324, WALNUT_00019392, WALNUT_00019821, WALNUT_00020178, WALNUT_00020254, WALNUT_00020305, WALNUT_00020367, WALNUT_00020376, WALNUT_00020438,
WALNUT_00020562, WALNUT_00020624, WALNUT_00020845, WALNUT_00021310, WALNUT_00021410, WALNUT_00022247, WALNUT_00023145, WALNUT_00023251, WALNUT_00023301, WALNUT_00023304, WALNUT_00023640, WALNUT_00023729, WALNUT_00023841, WALNUT_00023983, WALNUT_00024070, WALNUT_00024201, WALNUT_00024672, WALNUT_00024703, WALNUT_00024754, WALNUT_00025136, WALNUT_00025514, WALNUT_00025935, WALNUT_00025967, WALNUT_00026015, WALNUT_00026361,
WALNUT_00026458, WALNUT_00026594, WALNUT_00026598, WALNUT_00026624, WALNUT_00026941, WALNUT_00027125, WALNUT_00027260, WALNUT_00027285, WALNUT_00027750, WALNUT_00028018, WALNUT_00028153, WALNUT_00028176, WALNUT_00028575, WALNUT_00029027, WALNUT_00029213, WALNUT_00029993, WALNUT_00030380, WALNUT_00030549, WALNUT_00031037, WALNUT_00031657
